L-phenylalanine biosynthesis in Trifolium medium

Class: Amino-acid biosynthesis. Proteins placed by automatic annotation (unreviewed entries).

Sub-pathway: L-phenylalanine from L-arogenate
Step 1 of 1: arogenate dehydratase (EC 4.2.1.91). Genes: A2U01_0008863 (A0A392MKF2)
  L-arogenate + H(+) = L-phenylalanine + CO2 + H2O [RHEA:12536]
